A KEGG organism pathway
Organism: Caretta caretta (Loggerhead turtle) (Eukaryotes > Animals > Reptiles > Testudines)
Projected from a reference pathway through KEGG orthologs, so not all of it need apply to this organism.

[Reaction sequence 1]
1) Lactosylceramide => GM3. CMP-N-acetylneuraminate + Lactosylceramide <=> CMP + GM3 (R05937, EC 2.4.3.9). Catalysed by lactosylceramide alpha-2,3-sialyltransferase (sialyltransferase 9): ST3GAL5 (125636272).
2) GM3 => GD3. CMP-N-acetylneuraminate + GM3 <=> CMP + GD3 (R05940, EC 2.4.3.8). Catalysed by alpha-N-acetylneuraminate alpha-2,8-sialyltransferase (sialyltransferase 8A): ST8SIA1 (125625048).
3) GD3 => GT3. CMP-N-acetylneuraminate + GD3 <=> CMP + GT3 (R05947, EC 2.4.3.8). Catalysed by alpha-N-acetyl-neuraminate alpha-2,8-sialyltransferase (sialyltransferase 8E): ST8SIA5 (125636796); alpha-N-acetylneuraminate alpha-2,8-sialyltransferase (sialyltransferase 8A): ST8SIA1.

[Further reactions]
  Lactosylceramide => GA2. UDP-N-acetyl-D-galactosamine + Lactosylceramide <=> UDP + GA2 (R05938, EC 2.4.1.92). Catalysed by (N-Acetylneuraminyl)-galactosylglucosylceramide N-acetylgalactosaminyltransferase: B4GALNT1 (125627745).
  GA2 => Asialo-GM1. UDP-D-galactose + GA2 <=> UDP + Asialo-GM1 (R05956, EC 2.4.1.62). Catalysed by ganglioside galactosyltransferase: B3GALT4 (125621328).
  Asialo-GM1 => GM1b. CMP-N-acetylneuraminate + Asialo-GM1 <=> CMP + GM1b (R05957, EC 2.4.3.2). Catalysed by beta-galactoside alpha-2,3-sialyltransferase (sialyltransferase 4A): ST3GAL1 (125632862); beta-galactoside alpha-2,3-sialyltransferase (sialyltransferase 4B): ST3GAL2 (125620748).
  GM1b => GD1c. CMP-N-acetylneuraminate + GM1b <=> CMP + GD1c (R05958). Catalysed by alpha-N-acetyl-neuraminate alpha-2,8-sialyltransferase (sialyltransferase 8E): ST8SIA5.
  GM1b => GD1a. CMP-N-acetylneuraminate + GM1b <=> CMP + GD1a (R05959, EC 2.4.3.7). Catalysed by N-acetylgalactosaminide alpha-2,6-sialyltransferase (sialyltransferase 7C): ST6GALNAC3 (125641250); N-acetylgalactosaminide alpha-2,6-sialyltransferase (sialyltransferase 7D): ST6GALNAC4 (125623308); N-acetylgalactosaminide alpha-2,6-sialyltransferase (sialyltransferase 7E): ST6GALNAC5 (125641405); N-acetylgalactosaminide alpha-2,6-sialyltransferase (sialyltransferase 7F): ST6GALNAC6 (125623309).
  GM3 => GM2. UDP-N-acetyl-D-galactosamine + GM3 <=> UDP + GM2 (R05939, EC 2.4.1.92). Catalysed by (N-Acetylneuraminyl)-galactosylglucosylceramide N-acetylgalactosaminyltransferase: B4GALNT1.
  GM2 => GM1. UDP-D-galactose + GM2 <=> UDP + GM1 (R05941, EC 2.4.1.62). Catalysed by ganglioside galactosyltransferase: B3GALT4.
  GM1 => GD1a. CMP-N-acetylneuraminate + GM1 <=> CMP + GD1a (R05942, EC 2.4.3.2). Catalysed by beta-galactoside alpha-2,3-sialyltransferase (sialyltransferase 4A): ST3GAL1; beta-galactoside alpha-2,3-sialyltransferase (sialyltransferase 4B): ST3GAL2.
  GD1a => GT1a. CMP-N-acetylneuraminate + GD1a <=> CMP + GT1a (R05943, EC 2.4.3.-). Catalysed by alpha-N-acetyl-neuraminate alpha-2,8-sialyltransferase (sialyltransferase 8E): ST8SIA5.
  GD1a => GT1aalpha. CMP-N-acetylneuraminate + GD1a <=> CMP + GT1aalpha (R05945). Catalysed by N-acetylgalactosaminide alpha-2,6-sialyltransferase (sialyltransferase 7F): ST6GALNAC6.
  GM1 => GM2. GM1 + H2O <=> GM2 + D-Galactose (R06010, EC 3.2.1.23). Catalysed by beta-galactosidase: GLB1 (125631760).
  GM2 => GM3. GM2 + H2O <=> GM3 + N-Acetyl-D-galactosamine (R06004, EC 3.2.1.52). Catalysed by hexosaminidase: HEXB (125637437), HEXA (125644235).
  GD3 => GD2. UDP-N-acetyl-D-galactosamine + GD3 <=> UDP + GD2 (R05946, EC 2.4.1.92). Catalysed by (N-Acetylneuraminyl)-galactosylglucosylceramide N-acetylgalactosaminyltransferase: B4GALNT1.
  GD2 => GD1b. UDP-D-galactose + GD2 <=> UDP + GD1b (R05948, EC 2.4.1.62). Catalysed by ganglioside galactosyltransferase: B3GALT4.
  GD1b => GT1b. CMP-N-acetylneuraminate + GD1b <=> CMP + GT1b (R05949, EC 2.4.3.2). Catalysed by beta-galactoside alpha-2,3-sialyltransferase (sialyltransferase 4A): ST3GAL1; beta-galactoside alpha-2,3-sialyltransferase (sialyltransferase 4B): ST3GAL2.
  GT1b => GQ1b. CMP-N-acetylneuraminate + GT1b <=> CMP + GQ1b (R05950, EC 2.4.99.-). Catalysed by alpha-N-acetyl-neuraminate alpha-2,8-sialyltransferase (sialyltransferase 8E): ST8SIA5.
  GT1b => GQ1balpha. CMP-N-acetylneuraminate + GT1b <=> CMP + GQ1balpha (R05951). Catalysed by N-acetylgalactosaminide alpha-2,6-sialyltransferase (sialyltransferase 7F): ST6GALNAC6.
  GT3 => GT2. UDP-N-acetyl-D-galactosamine + GT3 <=> UDP + GT2 (R05952, EC 2.4.1.92). Catalysed by (N-Acetylneuraminyl)-galactosylglucosylceramide N-acetylgalactosaminyltransferase: B4GALNT1.
  GT2 => GT1c. UDP-D-galactose + GT2 <=> UDP + GT1c (R05953, EC 2.4.1.62). Catalysed by ganglioside galactosyltransferase: B3GALT4.

[Other genes on the map]
  SLC33A1 (125643117): MFS transporter, PAT family, solute carrier family 33 (acetyl-CoA transportor), member 1 [K03372; EC 2.3.1.-]

Name of this pathway: Glycosphingolipid biosynthesis - ganglio series - Caretta caretta (Loggerhead turtle)
KEGG pathway ccay00604
Class: Metabolism > Glycan biosynthesis and metabolism

[Modules complete in this genome]
  Glycosphingolipid biosynthesis, ganglio series, LacCer => GT3 (M00069)
